One subsystem of AGORA2 Streptococcus sobrinus TCI 50, a genome-scale metabolic model of Streptococcus sobrinus TCI 50, version 2.01: 4 reactions and 3 genes.

1. Acetyl-L,L-diaminopimelate aminotransferase, EC 2.6.1.-
   2-Oxoglutarate + N6-Acetyl-LL-2,6-diaminoheptanedioate <-> N Acetyl L 2 amino 6 oxopimelate + L-glutamate  (cytosol)
   Genes: K13_RS0100815
   MetaNetX MNXR36038

2. N-acetyl-L,L-diaminopimelate deacetylase irreversible
   H2O + N6-Acetyl-LL-2,6-diaminoheptanedioate -> LL-2,6-Diaminoheptanedioate + Acetate  (cytosol)
   Genes: K13_RS0103615

3. diaminopimelate decarboxylase, EC 4.1.1.20
   meso-2,6-Diaminoheptanedioate + H+ -> CO2 + L-lysine  (cytosol)
   Genes: K13_RS0103465
   MetaNetX MNXR1430

4. L-2-Amino-6-oxopimelate conversion to 2,3,4,5-Tetrahydrodipicolinate (spontaneous)
   L-2-Amino-6-oxopimelate -> H2O + H+ + 2,3,4,5-Tetrahydrodipicolinate  (cytosol)
   MetaNetX MNXR15641

Genes: K13_RS0100815, K13_RS0103615, K13_RS0103465

Subsystem: Lysine metabolism